Monobactam biosynthesis - Clostridium botulinum B1 Okra
KEGG pathway cbb00261
Organism: Clostridium botulinum B1 Okra (Prokaryotes > Bacteria > Clostridia > Clostridium)
Genes are placed on KEGG's reference pathway by orthology. The organism may not use every step.
Class: Metabolism > Biosynthesis of other secondary metabolites

Monobactams are beta-lactam antibiotics containing a monocyclic beta-lactam nucleus, which is structurally different from penicillin and cephalosporin core structures with another fused ring. This diagram shows biosynthesis of nocardicin A, a naturally occurring monobactam, via the pentapeptide formed by condensation of L-4-hydroxyphenylglycine (L-pHPG), L-arginine and L-serine. Other naturally occurring monobactams are also shown but the biosynthetic pathway is not yet fully characterized. Sulfazecin and other 3-aminomonobactamic acid derivatives are derived from serine or threonine, and tabtoxinine-beta-lactam is a phytotoxin. Aztreonam, a synthetic monobactam originally isolated as SQ 26,180 from Chromobacterium violaceum, is the first clinically used monobactam.

Reactions:
* L-Aspartate => 4-Phospho-L-aspartate. ATP + L-Aspartate <=> ADP + 4-Phospho-L-aspartate (R00480, EC 2.7.2.4). Catalysed by aspartate kinase: lysC (CLD_1184), dapG (CLD_2231), CLD_2915.
* Pyruvate + L-Aspartate 4-semialdehyde => (2S,4S)-4-Hydroxy-2,3,4,5-tetrahydrodipicolinate. L-Aspartate 4-semialdehyde + Pyruvate <=> (2S,4S)-4-Hydroxy-2,3,4,5-tetrahydrodipicolinate + H2O (R10147, EC 4.3.3.7). Catalysed by 4-hydroxy-tetrahydrodipicolinate synthase: dapA (CLD_1383).
* (2S,4S)-4-Hydroxy-2,3,4,5-tetrahydrodipicolinate => 2,3,4,5-Tetrahydrodipicolinate. 2,3,4,5-Tetrahydrodipicolinate + NAD+ + H2O <=> (2S,4S)-4-Hydroxy-2,3,4,5-tetrahydrodipicolinate + NADH + H+ (R04198, EC 1.17.1.8). Catalysed by 4-hydroxy-tetrahydrodipicolinate reductase: dapB_2 (CLD_1382), dapB (CLD_3769).
* (2S,4S)-4-Hydroxy-2,3,4,5-tetrahydrodipicolinate => 2,3,4,5-Tetrahydrodipicolinate. 2,3,4,5-Tetrahydrodipicolinate + NADP+ + H2O <=> (2S,4S)-4-Hydroxy-2,3,4,5-tetrahydrodipicolinate + NADPH + H+ (R04199, EC 1.17.1.8). Catalysed by 4-hydroxy-tetrahydrodipicolinate reductase: dapB_2, dapB.

Other genes on the map:
* asd (CLD_1384): aspartate-semialdehyde dehydrogenase [K00133; EC 1.2.1.11]
